chitin degradation II (Vibrio)

Organism: Zea mays CML247
Source: MaizeGDB_E2P2_CML247 E2P2 pathway table (computationally predicted pathway/genome database)

Identifier: PWY-6902
Pathway class: Chitin Degradation; Glycan Pathways
Evidence in the reference record: computational

Summary (from the reference record of this pathway):
General Background Chitin is the second most abundant biologically produced polymer (cellulose is the most abundant). Chitin is found in the cell walls of fungi, yeast and green algae, as well as the exoskeletons of crustaceans (including planktonic types) and insects. In the marine environment chitin is an abundant polysaccharide that is a source of carbon and nitrogen for marine organisms. Its degradation by several genera of marine chitinolytic bacteria is part of the cycling of nutrients in ocean water. In addition to ocean water, chitinase genes have been identified in bacteria from freshwater and saline lakes, estuaries, and soil. Within bacteria, the ability to degrade chitin appears to be limited to the Proteobacteria, Bacteroidetes, Actinobacteria and Firmicutes (in [PMID 17933912] and reviewed in [PMID 21607543]). Some bacterial species have been shown to contain multiple chitinase genes to efficiently utilize different forms of chitin and some of its by-products [PMID 16535505]. Chitin degradation is also important in the terrestrial environment where it is degraded by chitinolytic enzymes in plants, fungi, insects and mammals, as well as other bacteria. The pathway shown here is the beginning of the chitin catabolic pathway as studied in the family Vibrionaceae (the later part of the pathway is described in chitin derivatives degradation. However, since the enzymes EC 3.2.1.14, chitinase and EC 3.2.1.52, β-N-acetylhexosaminidase are also found in many other organisms, this segment of the pathway is potentially present in a wide taxonomic range. About This Pathway The chitin catabolic pathway has been studied in species of the genus Vibrio [PMID 1761533, 11850417, 17933912, 19553519]. The proposed pathway shown here for Vibrio cholerae and Vibrio furnissii involves a core set of genes that appear to be conserved in members of the family Vibrionaceae. The predicted gene functions are based on a combination of biochemical evidence in Vibrio species, microarray expression data, experimental evidence, and bioinformatic predictions [PMID 17933912]. Overall, chitin utilization is a highly complex process that has been divided into several stages (sensing, attachment, extracellular degradation, uptake and catabolism) and involves many genes [PMID 14699052, 14983042]. The overall pathway spans the extracellular space, periplasm, and cytosol. This pathway shows reactions that can occur in the extracellular space and periplasm, as proposed and summarized in [PMID 17933912]. The cytosolic reactions are shown in pathway chitin derivatives degradation as indicated by the pathway link. Several extracellular chitinases break down the chitin polymer into chitodextrins greater than two residues in length (N-acetyl-D-glucosamine oligosaccharides, GlcNAcn) [PMID 9791107, 14983042, 16535505]. These oligosaccharides are transported into the periplasm via a specific outer membrane known as chitoporin [PMID 10913115]. Any GlcNAc monomers (N-acetyl-D-glucosamine) or GlcNAc dimers (N,N'-diacetylchitobiose) are believed to enter via nonspecific outer membrane porins (not shown) [PMID 17933912]. In the periplasm, chitodextrinases [PMID 8969204] and β-N-acetylglucosaminidases [PMID 8969205] degrade the GlcNAc oligosaccharides to monomers and dimers. The dimer (N,N'-diacetylchitobiose) is transported across the inner membrane into the cytosol by an ABC-type transporter (as shown in pathway chitin derivatives degradation) [PMID 14699052, 8969203, 17933912]. The monomer (N-acetyl-D-glucosamine) can be transported across the inner membrane into the cytosol with concomitant phosphorylation to N-acetyl-D-glucosamine 6-phosphate by a PTSGlcNAc transporter (as shown in pathway chitin derivatives degradation) [PMID 8969209, 14699052, 17933912]. The Vibrio furnissii GlcNAc/Glc PTS permease has been partially characterized [PMID 8969209]. Although not shown in this pathway, it has been suggested that because some forms of natural chitin can contain deacetylated residues (see chitin deacetylase and [PMID 16878976]) partially deacetylated chitooligosaccharides might also be found in the periplasm ([PMID 17933912]). For example, the disaccharide GlcNAc-GlcN (N-acetyl-β-D-glucosaminyl-(1→4)-D-glucosamine) was proposed to be catabolized in the periplasm by a deacetylase (VC1280) [PMID 17933912]. However, the VC1280 enzyme (see chitin oligosaccharide deacetylase) was shown by [PMID 17884842] to be secreted into the extracellular medium. It was specific for the penultimate GlcNAc moiety at the nonreducing end of chitooligosaccharides, but its action on substrate GlcNAc-GlcN was not experimentally tested. If the proposed product (GlcN)2 (chitobiose) is present in the periplasm, it could undergo PTS transport into the cytosol with concomitant phosphorylation [PMID 14983042, 17933912] as shown in pathway chitin derivatives degradation. Some other Vibrio species such as Vibrio parahaemolyticus and Vibrio alginolyticus, contain a gene that encodes an extracellular chitin disaccharide deacetylase, EC 3.5.1.105 (see chitin oligosaccharide deacetylase and chitin disaccharide deacetylase for these organisms, respectively). These enzymes hydrolyze the acetamide bond at the reducing end residue of N,N'-diacetylchitobiose (the major hydrolysis product of extracellular chitinase) to produce extracellular GlcNAc-GlcN (N-acetyl-β-D-glucosaminyl-(1→4)-D-glucosamine). This latter compound has been shown in Vibrio parahaemolyticus to be a specific inducer of chitinolytic enzyme synthesis and also a chemotactic attractant in these organisms [PMID 19553519, 21575022]. Carnivorous Plants A few plants have specialized their physiology to consume and digest insects as a source of nutrients [PMID 20009546]. Several species of carnivorous plants are known, including Nepenthes, popularly known as the pitcher plant. These plants produce pitchers, specialized morphological adaptations geared to trap, retain and digest insects [PMID 21135573]. The pitchers contain a highly acidic fluid rich in digestive enzymes. Studies have shown that when a prey is trapped the pH in the pitcher fluid drops due to the activity of proton pumps [PMID 11525511]. Several enzymes have been reported in the pitcher fluid, including β-D-xylosidase, β-1,3-glucanase and chitinases. The chitinases are essential for the degradation of the hard chitin exteriors of the insect prey [PMID 18183948].

Reaction steps:
1. chitin + H2O => 2 chitodextrin (EC 3.2.1.14; 3.2.1.14-RXN)
   enzyme: chitinase, encoded by Zm00023ab003170, Zm00023ab008990, Zm00023ab023110, Zm00023ab049970, Zm00023ab049980, Zm00023ab080720, Zm00023ab080730, Zm00023ab134250, Zm00023ab139370, Zm00023ab151070, Zm00023ab151080, Zm00023ab151090, Zm00023ab151100, Zm00023ab155340, Zm00023ab162060, Zm00023ab172720, Zm00023ab174550, Zm00023ab178990, Zm00023ab234820, Zm00023ab234830, Zm00023ab253950, Zm00023ab258230, Zm00023ab261670, Zm00023ab280750, Zm00023ab280760, Zm00023ab312190, Zm00023ab314170, Zm00023ab314180, Zm00023ab342080, Zm00023ab350950, Zm00023ab357060, Zm00023ab365620, Zm00023ab379920, Zm00023ab433330, Zm00023ab438230, Zm00023ab447910
2. a chitodextrin [out] => a chitodextrin [in] (TRANS-RXN-323)
   no enzyme is linked to this step in the database
3. a chitodextrin + n H2O => n N,N'-diacetylchitobiose + N,N',N''-triacetylchitotriose (EC 3.2.1.202; RXN-12623)
   no enzyme is linked to this step in the database
4. N,N',N''-triacetylchitotriose + H2O => N,N'-diacetylchitobiose + N-acetyl-D-glucosamine (EC 3.2.1.52; RXN-12626)
   no enzyme is linked to this step in the database
5. N,N'-diacetylchitobiose + H2O => 2 N-acetyl-D-glucosamine (EC 3.2.1.52; RXN-12625)
   enzyme: beta-N-acetylhexosaminidase, encoded by Zm00023ab010090, Zm00023ab110800, Zm00023ab274320, Zm00023ab296860, Zm00023ab334720, Zm00023ab376790
   follows step 3

Genes (42): Zm00023ab003170, Zm00023ab008990, Zm00023ab023110, Zm00023ab049970, Zm00023ab049980, Zm00023ab080720, Zm00023ab080730, Zm00023ab134250, Zm00023ab139370, Zm00023ab151070, Zm00023ab151080, Zm00023ab151090, Zm00023ab151100, Zm00023ab155340, Zm00023ab162060, Zm00023ab172720, Zm00023ab174550, Zm00023ab178990, Zm00023ab234820, Zm00023ab234830, Zm00023ab253950, Zm00023ab258230, Zm00023ab261670, Zm00023ab280750, Zm00023ab280760, Zm00023ab312190, Zm00023ab314170, Zm00023ab314180, Zm00023ab342080, Zm00023ab350950, Zm00023ab357060, Zm00023ab365620, Zm00023ab379920, Zm00023ab433330, Zm00023ab438230, Zm00023ab447910, Zm00023ab010090, Zm00023ab110800, Zm00023ab274320, Zm00023ab296860, Zm00023ab334720, Zm00023ab376790
